RNA processing > RNA homeostasis > mRNA quality control
Solanum lycopersicum, MapMan bin assignment (MapMan store resource 539)

Identifier: 16.4.1
Parent bin: RNA processing > RNA homeostasis
Child terms with annotated genes: RNA processing > RNA homeostasis > mRNA quality control > regulatory protein (RGG) (2); RNA processing > RNA homeostasis > mRNA quality control > regulatory protein (LARP6) (6); RNA processing > RNA homeostasis > mRNA quality control > RNA chaperone (CSP) (6)

RNA processing > RNA homeostasis > mRNA quality control > regulatory protein (RGG) (2):
Solyc08g007220, LOC101255921

RNA processing > RNA homeostasis > mRNA quality control > regulatory protein (LARP6) (6):
LOC101245912, LOC101249591, LOC101259271, LOC101261175, LOC101263189, Solyc12g096640

RNA processing > RNA homeostasis > mRNA quality control > RNA chaperone (CSP) (6):
- LOC101249407 (glycine-rich protein 2-like)
- Solyc01g111300
- LOC101259298 (glycine-rich protein 2-like)
- Solyc02g083800
- Solyc03g033500
- Solyc01g015290
